L-histidine degradation into L-glutamate in Ornithinimicrobium ciconiae

Class: Amino-acid degradation. Proteins placed by automatic annotation (unreviewed entries).

Sub-pathway: N-formimidoyl-L-glutamate from L-histidine
Step 1 of 3: histidine ammonia-lyase (EC 4.3.1.3). Genes: hutH (FNH13_00090, A0A516G5W4)
  L-histidine = trans-urocanate + NH4(+) [RHEA:21232]
Step 2 of 3: urocanate hydratase (EC 4.2.1.49). Genes: hutU (FNH13_00085, A0A516G5W9)
  4-imidazolone-5-propanoate = trans-urocanate + H2O [RHEA:13101]
Step 3 of 3: imidazolonepropionase (EC 3.5.2.7). Genes: hutI (FNH13_00030, A0A516G5U7)
  4-imidazolone-5-propanoate + H2O = N-formimidoyl-L-glutamate [RHEA:23660]
